Phytohormone action > abscisic acid
Citrus clementina, MapMan bin assignment (PLAZA 5.0)

Identifier: 11.1
Parent bin: Phytohormone action
Child terms with annotated genes: Phytohormone action > abscisic acid > biosynthesis (12); Phytohormone action > abscisic acid > perception and signalling (22); Phytohormone action > abscisic acid > conjugation and degradation (5); Phytohormone action > abscisic acid > transport (4)

Phytohormone action > abscisic acid > biosynthesis (12):
LOC18032346, LOC18033897, LOC18034272, LOC18045100, LOC18039410, LOC18050641, LOC18036921, LOC18038883, Ciclev10027682m.g, LOC18033242, LOC18036737, LOC18046011

Phytohormone action > abscisic acid > perception and signalling (22):
Ciclev10027552m.g, LOC18031746, LOC18032099, LOC18034831, LOC18035489, LOC18037418, LOC18038698, LOC18039469, LOC18039631, LOC18040779, LOC18043519, LOC18043800, LOC18045312, LOC18048127, LOC18049819, LOC18051091, LOC18053497, LOC18054398, LOC18055297, LOC18055604, LOC18055755, LOC18056063

Phytohormone action > abscisic acid > conjugation and degradation (5):
LOC18042041 LOC18035645 LOC18039758 LOC18036716 LOC18033641

Phytohormone action > abscisic acid > transport (4):
- LOC18034107 (ABC transporter G family member 31)
- LOC18047770 (protein NRT1/ PTR FAMILY 4.6)
- LOC18045169 (protein NRT1/ PTR FAMILY 4.6)
- LOC18044968 (protein NRT1/ PTR FAMILY 4.2)
